Pantoea.stewartii_5_model (LanCong07/maize), a genome-scale metabolic model of Pantoea stewartii: subsystems with one or two reactions
The model file names no subsystems; reactions are grouped by the subsystem or pathway that their identifiers have in BiGG, VMH, KEGG or MetaCyc, so a group may be only a fragment of its pathway.

Fructose and mannose metabolism
- ATP + D-Galactose => ADP + D-Galactose 6-phosphate + H+ in the cytosol. A6PAG, no gene assigned.

Lipids
- NAD+ + Palmitoyl-CoA (n-C16:0CoA) <=> H+ + Trans-Hexadec-2-enoyl-CoA + NADH in the cytosol. Acyl-CoA dehydrogenase (hexadecanoyl-CoA), encoded by bin1_fa_23.

Purine metabolism
- DGDP + H+ + Phosphoenolpyruvate => DGTP + Pyruvate in the cytosol. DGTP:pyruvate 2-O-phosphotransferase, cytosol (EC 2.7.1.40), no gene assigned.
- DADP + H+ + Phosphoenolpyruvate => DATP + Pyruvate in the cytosol. DATP:pyruvate O2-phosphotransferase Purine metabolism EC:2.7.1.40, no gene assigned.

Alanine and Aspartate Metabolism
- 2-Oxoglutarate + L-Alanine <=> L-Glutamate + Pyruvate in the cytosol. L-alanine transaminase (EC 2.6.1.2), no gene assigned.
- L-Aspartate + ATP + Ammonium => AMP + L-Asparagine + H+ + Diphosphate in the cytosol. Asparagine synthetase (EC 6.3.1.1, 6.3.5.4), no gene assigned.

Histidine metabolism
- Allantoate + H2O <=> (-)-Ureidoglycolate + Urea in the cytosol. Allantoate amidinohydrolase  reversible (EC 3.5.3.4), no gene assigned.
- ATP + Alpha-D-Ribose 5-phosphate <=> AMP + H+ + 5-Phospho-alpha-D-ribose 1-diphosphate in the cytosol. Phosphoribosylpyrophosphate synthetase (EC 2.7.6.1), no gene assigned.

Ubiquinone and other terpenoid-quinone biosynthesis
- 2-Demethylmenaquinol 8 + S-Adenosyl-L-methionine => S-Adenosyl-L-homocysteine + 3 H+ + Menaquinone 8 in the cytosol. AMMQLT8_2, no gene assigned.

Cysteine Metabolism
- Cys Gly + H2O => L-Cysteine + Glycine in the cytosol. Alanyl aminopeptidase (cys-gly) (EC 3.4.11.1, 3.4.11.2, 3.4.11.23, 3.4.13.-, 3.4.13.18), encoded by bin1_fa_11 or bin1_fa_22.

Threonine and Lysine Metabolism
- L-Aspartate + ATP <=> 4-Phospho-L-aspartate + ADP in the cytosol. Aspartate kinase (EC 2.7.2.4), encoded by bin1_fa_26.
- L-Homoserine + NADP+ <=> L-Aspartate 4-semialdehyde + H+ + NADPH in the cytosol. Homoserine dehydrogenase (NADPH) (EC 1.1.1.3), encoded by bin1_fa_26.

Aromatic Compound degradation
- CoA + 4 H+ + O-Succinylbenzoyl-CoA <=> Benzoyl-CoA + Succinyl-CoA in the cytosol. Benzoylsuccinyl-CoA thiolase, no gene assigned.
- Benzoate + 4 H+ + Succinyl-CoA <=> Benzoyl-CoA + Succinate in the cytosol. Succinyl:benzoate CoA transferase, no gene assigned.

ROS Detoxification
- 2 Hydrogen peroxide => 2 H2O + O2 in the cytosol. Catalase (EC 1.11.1.21, 1.11.1.6), encoded by bin1_fa_23 or bin1_fa_6.

Glycine, serine and threonine metabolism
- Hydrogen sulfide + L-Serine <=> L-Cysteine + H2O in the cytosol. L-cysteine (EC 4.2.1.22, 4.4.1.1), no gene assigned.

Alternate Carbon and Nitrogen source, Amines and Polyamines Metabolism
- N,N-Dimethylglycine + H2O + NAD+ <=> Formaldehyde + H+ + NADH + Sarcosine in the cytosol. Dimethylglycine dehydrogenase, no gene assigned.
- O2 + Sarcosine + 5,6,7,8-Tetrahydrofolate => Glycine + Hydrogen peroxide + 5,10-Methylenetetrahydrofolate in the cytosol. Sarcosine oxidase  tetrahydrofolate dependent, encoded by bin1_fa_16.

Transport, ABC system
- ATP [cytosol] + N,N-Dimethylglycine [periplasm] + H2O [cytosol] => ADP [cytosol] + N,N-Dimethylglycine [cytosol] + H+ [cytosol] + Phosphate [cytosol]. Glycine betaine transport via ABC system  periplasm, no gene assigned.

Transport, solvent extrusion
- Formaldehyde [cytosol] + H+ [periplasm] => Formaldehyde [extracellular space] + H+ [cytosol]. Formaldehyde extrusion pump, encoded by bin1_fa_6.

Iron uptake and metabolism
- Iron (Fe3+) + Pyoverdine P putida specific <=> Ferrypyoverdine P putida KT2440 specific in the extracellular space. Ferripyoverdine complex formation  P putida KT2440 specific, spontaneous (no gene).

Photosynthesis
- 2 Reduced ferredoxin + H+ + NADP+ <=> 2 Oxidized ferredoxin + NADPH in the cytosol. Ferredoxin---NADP+ reductase (EC 1.18.1.2), no gene assigned.

Inorganic Ion Transport and Metabolism
- Hydrogen sulfide + 2 O2 => 2 H+ + Sulfate in the cytosol. Hydrogen sulfide oxidation, spontaneous (no gene).
- H+ [periplasm] + Potassium [periplasm] => H+ [cytosol] + Potassium [cytosol]. Potassium transport in via proton symport (periplasm), encoded by bin1_fa_2.

Butanoate metabolism
- CO2 + H2O <=> H+ + Bicarbonate in the cytosol. HCO3 equilibration reaction (EC 4.2.1.1), spontaneous (no gene).

Cholesterol metabolism
- Acetoacetyl-CoA + Acetyl-CoA + H2O => CoA + H+ + Hydroxymethylglutaryl CoA in the cytosol. Hydroxymethylglutaryl CoA synthase (EC 2.3.3.10), no gene assigned.

Amino Acid Metabolism
- S-Adenosyl-L-homocysteine + H+ + 5 Methyltetrahydropteroyltri L glutamate C25H36N8O12 <=> S-Adenosyl-L-methionine + Tetrahydropteroyltri L glutamate C24H34N8O12 in the cytosol. 5-methyltetrahydropteroyltriglutamate methyltransferase, no gene assigned.

Lipid Metabolism
- H2O + NAD+ <=> AMP + NMN + 2 H+ in the cytosol. NAD diphosphatase, peroxisomal, no gene assigned.

Central Metabolism
- Acetoacetate + Succinyl-CoA <=> Acetoacetyl-CoA + Succinate in the cytosol. 3-oxoacid CoA-transferase (Succinyl-CoA: acetoacetate) (EC 2.8.3.5), no gene assigned.

Anaplerotic Reactions
- CO2 + H2O + Phosphoenolpyruvate => H+ + Oxaloacetate + Phosphate in the cytosol. Phosphoenolpyruvate carboxylase (EC 4.1.1.31), encoded by bin1_fa_26.
- ATP + Oxaloacetate => ADP + CO2 + Phosphoenolpyruvate in the cytosol. Phosphoenolpyruvate carboxykinase (EC 4.1.1.49), no gene assigned.

Inorganic polyphosphates metabolism
- 47 GDP + Polyphosphate 50 => 47 GTP + Inorganic triphosphate in the cytosol. Polyphosphate utilization  GDP dependent, no gene assigned.
- 47 ATP + Inorganic triphosphate <=> 47 ADP + Polyphosphate 50 in the cytosol. Polyphosphate kinase  PolyP synthesis, no gene assigned.

Purine metabolism (De novo)
- ATP + 2-(Formamido)-N1-(5-phospho-D-ribosyl)acetamidine => ADP + 5-amino-1-(5-phospho-D-ribosyl)imidazole + Phosphate + H+ in the cytosol. Phosphoribosylformylglycinamidine cyclo-ligase (EC 6.3.3.1), no gene assigned.

Glycine and Serine Metabolism
- H2O + O2 + Sarcosine => Formaldehyde + Glycine + Hydrogen peroxide in the cytosol. Sarcosine oxidase (EC 1.5.3.1), encoded by bin1_fa_16.

Glycerophospholipid metabolism
- 5 H+ + 3 NADH + Sulfite => 3 H2O + Hydrogen sulfide + 3 NAD+ in the cytosol. Sulfite reductase, no gene assigned.

Phosphate and sulfur
- 3 H2O + Hydrogen sulfide + 3 NADP+ <=> 5 H+ + 3 NADPH + Sulfite in the cytosol. Sulfite reductase  NADPH2 (EC 1.8.1.2), no gene assigned.

Folate biosynthesis
- Folate + 2 H+ + 2 NADPH => 2 NADP+ + 5,6,7,8-Tetrahydrofolate in the cytosol. 5,6,7,8-Tetrahydrofolate:NADP+ oxidoreductase (EC 1.5.1.3), no gene assigned.

Thiamine metabolism
- H2O + Thiamin monophosphate => Phosphate + Thiamin in the cytosol. Thiamin phosphatase (EC 3.1.3.2), no gene assigned.
- L-Cysteine + 1-deoxy-D-xylulose + Oxidized ferredoxin + L-Tyrosine => 4-Hydroxy-benzyl alcohol + 4-Methyl-5-(2-hydroxyethyl)-thiazole + CO2 + Reduced ferredoxin + H2O + 2 H+ + Ammonium + Pyruvate in the cytosol. Thiazole synthesis from xylulose, no gene assigned.

Pyrimidine metabolism
- DUMP + H+ + 5,10-Methylenetetrahydrofolate + NADPH => DTMP + NADP+ + 5,6,7,8-Tetrahydrofolate in the cytosol. Thymidylate synthase (FAD dependent) (EC 2.1.1.148), no gene assigned.

Tyrosine, Tryptophan, and Phenylalanine Metabolism
- Indole + L-Serine => H2O + L-Tryptophan in the cytosol. Tryptophan synthase (indole) (EC 4.2.1.122, 4.2.1.20), no gene assigned.

PEP-dependent transporter
- H2O [cytosol] + Phosphoenolpyruvate [cytosol] + UDP-N-acetyl-3-O-(1-carboxyvinyl)-D-glucosamine [extracellular space] => 3 H+ [cytosol] + Phosphate [cytosol] + Pyruvate [cytosol] + UDP-N-acetyl-3-O-(1-carboxyvinyl)-D-glucosamine [cytosol]. UACCpts, no gene assigned.

Aminosugar metabolism
- H2O + UDP-N-acetyl-D-glucosamine <=> N-Acetyl-D-mannosamine + H+ + UDP in the cytosol. UDP-N-acetyl-D-glucosamine 2-epimerase (Hydrolysis) (EC 3.2.1.183, 5.1.3.14, 5.1.3.7), no gene assigned.

Amino sugar and nucleotide sugar metabolism
- H+ + NADH + UDP-N-acetyl-3-O-(1-carboxyvinyl)-D-glucosamine => NAD+ + UDP-N-acetylmuramate in the cytosol. UAGHD, no gene assigned.

Nucleotides and nucleic acids
- 2 H2O + O2 + Urate => Allantoin + CO2 + Hydrogen peroxide in the cytosol. Uricase (EC 1.7.3.3), no gene assigned.

Biomass and maintenance functions
- ATP + H2O => ADP + H+ + Phosphate in the cytosol. ATP maintenance requirement (EC 3.6.1.15, 3.6.1.3, 3.6.1.5), no gene assigned.